Organism: Sequoiadendron giganteum
Source: MapMan bin assignment (PLAZA 5.0)

Genes assigned to this bin (1):
- SEGI_18220

MapMan bin: Lipid metabolism > fatty acid biosynthesis > fatty acid desaturation > electron supply > NADH:cytochrome-b5 reductase (CBR1)
Identifier: 5.1.7.1.1
Parent bin: Lipid metabolism > fatty acid biosynthesis > fatty acid desaturation > electron supply
